Rimoc1
Organism: Rattus norvegicus (translated from human by orthology)
Identifier: A0A0G2JVL5

Regulation collected from pathway and interaction resources:
1. E2f4 regulates transcription of Rimoc1 [HTRIdb; PMID 17531812]